Organism: Tenacibaculum pelagium. Proteins placed by automatic annotation (unreviewed entries).

Sub-pathway: (S)-tetrahydrodipicolinate from L-aspartate
Step 1 of 4: aspartate kinase (EC 2.7.2.4). Genes: H3Z83_06630 (A0A839APV9)
  L-aspartate + ATP = 4-phospho-L-aspartate + ADP [RHEA:23776]
Step 1 of 4: aspartate kinase (EC 2.7.2.4); homoserine dehydrogenase (EC 1.1.1.3). Genes: thrA (H3Z83_00345, A0A839AIP9), thrA (H3Z83_04585, A0A839AQ21)
  L-aspartate + ATP = 4-phospho-L-aspartate + ADP [RHEA:23776]
  L-homoserine + NAD(+) = L-aspartate 4-semialdehyde + NADH + H(+) [RHEA:15757]
  L-homoserine + NADP(+) = L-aspartate 4-semialdehyde + NADPH + H(+) [RHEA:15761]
Step 2 of 4: aspartate-semialdehyde dehydrogenase (EC 1.2.1.11). Genes: asd (H3Z83_09880, A0A839ANZ7)
  L-aspartate 4-semialdehyde + phosphate + NADP(+) = 4-phospho-L-aspartate + NADPH + H(+) [RHEA:24284]
Step 3 of 4: 4-hydroxy-tetrahydrodipicolinate synthase (EC 4.3.3.7). Genes: dapA (H3Z83_08745, A0A839AQH0)
  L-aspartate 4-semialdehyde + pyruvate = (2S,4S)-4-hydroxy-2,3,4,5-tetrahydrodipicolinate + H2O + H(+) [RHEA:34171]
Step 4 of 4: 4-hydroxy-tetrahydrodipicolinate reductase (EC 1.17.1.8). Genes: dapB (H3Z83_08990, A0A839AQ03)
  (S)-2,3,4,5-tetrahydrodipicolinate + NAD(+) + H2O = (2S,4S)-4-hydroxy-2,3,4,5-tetrahydrodipicolinate + NADH + H(+) [RHEA:35323]
  (S)-2,3,4,5-tetrahydrodipicolinate + NADP(+) + H2O = (2S,4S)-4-hydroxy-2,3,4,5-tetrahydrodipicolinate + NADPH + H(+) [RHEA:35331]

Sub-pathway: DL-2,6-diaminopimelate from LL-2,6-diaminopimelate
Step 1 of 1: diaminopimelate epimerase (EC 5.1.1.7). Genes: dapF (H3Z83_08695, A0A839AQF9)
  (2S,6S)-2,6-diaminopimelate = meso-2,6-diaminopimelate [RHEA:15393]

Sub-pathway: L-lysine from DL-2,6-diaminopimelate
Step 1 of 1: diaminopimelate decarboxylase (EC 4.1.1.20). Genes: lysA (H3Z83_00480, A0A839AKU3)
  meso-2,6-diaminopimelate + H(+) = L-lysine + CO2 [RHEA:15101]

Pathway: L-lysine biosynthesis via DAP pathway (amino-acid biosynthesis) in Tenacibaculum pelagium.
